Erythritol degradation in Paracoccus onubensis

Class: Carbohydrate metabolism. Proteins placed by automatic annotation (unreviewed entries).

Member: L-erythrulose-1-phosphate isomerase (EC 5.3.1.33). Genes: tpiA (D3P04_09830, A0A418SWL3), D3P04_06860 (A0A418SZT5)
  L-erythrulose 1-phosphate = D-erythrulose 4-phosphate [RHEA:49588]
